OBART01G37590 targets
Oryza barthii, PlantRegMap

Method: promoter scan with the factor's binding motif, no further support

Genes with the motif in their promoter (1474):
OBART02G11770, OBART11G13030, OBART11G12830, OBART07G09390, OBART01G18330, OBART11G02950, EPlOBAG00000001223, OBART08G18150, OBART09G04150, OBART01G09770, OBART01G22820, OBART07G20970, OBART11G06430, OBART07G21710, OBART05G27310, OBART11G10740, EPlOBAG00000002193, OBART03G10340, OBART07G13160, OBART01G11020, OBART06G05950, OBART06G24070, OBART06G08040, OBART05G09630, OBART05G10830,
OBART09G07400, OBART06G07910, OBART09G14790, OBART05G07350, OBART10G06170, OBART06G23780, OBART03G35710, OBART06G08900, OBART04G22090, OBART04G22970, OBART05G28100, EPlOBAG00000001259, EPlOBAG00000001117, OBART02G07850, OBART02G31180, OBART12G05560, OBART04G19130, OBART11G03740, OBART08G13240, OBART11G21200, OBART05G14000, EPlOBAG00000002813, OBART11G14180, OBART05G24910, OBART04G29320,
OBART05G09980, OBART02G00860, OBART12G04780, EPlOBAG00000001510, OBART11G23870, PFK, OBART11G08550, OBART01G34440, OBART05G08740, EPlOBAG00000001164, OBART10G07570, OBART02G01470, OBART11G20820, OBART07G17400, OBART08G18900, OBART10G19880, OBART06G13430, OBART05G00800, OBART06G21600, OBART09G16510, OBART11G15390, OBART11G09600, OBART04G26820, OBART08G21360, OBART03G20380,
OBART07G22390, OBART01G29660, OBART11G01670, OBART12G13080, EPlOBAG00000001004, EPlOBAG00000000949, OBART07G20270, OBART08G03780, OBART01G43300, OBART03G25050, OBART08G07140, OBART05G08130, OBART04G22890, OBART07G01820, OBART11G16210, OBART01G05930, OBART03G23840, OBART10G09740, OBART05G22950, OBART11G08170, OBART10G06550, OBART09G10610, OBART01G15010, EPlOBAG00000001083, OBART10G19910,
OBART01G37440, OBART07G22830, OBART11G06980, OBART01G15210, OBART10G10210, EPlOBAG00000001219, OBART07G08160, OBART02G09850, OBART03G15080, OBART08G11300, OBART12G08910, OBART12G08810, OBART02G01450, OBART07G24970, OBART01G21780, OBART09G03780, OBART06G08350, OBART06G14150, OBART12G05080, EPlOBAG00000002772, OBART07G10080, OBART09G01510, OBART08G03330, OBART01G26940, OBART03G31700,
OBART10G18600, EPlOBAG00000002134, OBART01G40890, OBART02G14550, EPlOBAG00000000792, OBART02G27230, OBART11G10940, EPlOBAG00000000821, OBART05G13310, OBART11G15290, OBART11G20190, OBART08G15850, OBART11G09050, EPlOBAG00000002114, OBART08G10750, OBART05G06270, OBART02G05920, OBART04G28760, OBART10G00210, OBART05G28200, OBART07G26620, OBART08G16610, OBART11G07750, OBART11G05170, OBART06G09780,
OBART09G00300, EPlOBAG00000000393, OBART09G12060, OBART12G16340, OBART09G15170, OBART05G16730, OBART09G18380, OBART05G13410, OBART02G06140, OBART12G09770, OBART12G06860, OBART03G17740, OBART06G08660, OBART05G07560, OBART02G04270, OBART03G00650, OBART10G06700, OBART05G07330, OBART01G20900, OBART12G08490, OBART01G14490, OBART02G29810, OBART02G34000, OBART07G08820, OBART08G23130,
OBART03G06920, OBART08G02670, OBART06G00050, OBART01G14180, OBART12G07250, OBART12G12060, OBART01G37220, EPlOBAG00000000526, OBART08G18420, OBART08G14890, OBART01G37560, OBART07G11840, OBART04G21090, OBART08G19300, OBART06G11290, OBART12G15130, EPlOBAG00000002281, OBART03G18000, OBART07G08210, OBART12G05630, OBART07G06820, OBART04G17150, OBART09G20540, OBART05G18230, OBART01G24780,
OBART10G04510, OBART05G14910, EPlOBAG00000001934, OBART05G08960, OBART06G07110, OBART07G19310, OBART04G30400, OBART02G23900, EPlOBAG00000001046, OBART12G10070, OBART07G01780, OBART02G12230, OBART04G06670, OBART05G25880, OBART03G20760, OBART10G00460, OBART02G19340, EPlOBAG00000000944, OBART01G25130, OBART04G04740, OBART03G04420, OBART05G08940, OBART02G02180, OBART11G14570, OBART05G18570,
OBART11G21860, OBART08G14510, OBART11G08420, OBART01G43880, OBART01G32970, OBART12G06450, OBART08G08770, OBART03G02530, OBART05G17790, EPlOBAG00000002523, OBART10G19310, OBART11G12610, OBART01G41480, OBART03G18060, EPlOBAG00000001184, OBART08G12980, OBART04G09870, OBART03G23820, OBART02G16010, OBART02G32570, OBART12G09160, OBART06G24470, OBART12G15920, OBART04G09320, OBART06G18730,
OBART03G26590, OBART09G08600, OBART01G15180, OBART08G02560, OBART09G11980, OBART12G08350, OBART07G14370, OBART06G24700, OBART05G22090, OBART01G17580, EPlOBAG00000001280, OBART08G14490, OBART02G05140, OBART01G05100, OBART07G26550, OBART06G16890, OBART06G08610, OBART09G02780, OBART04G08120, OBART09G02820, EPlOBAG00000001251, OBART08G06890, OBART07G19210, OBART09G03540, OBART06G03350,
EPlOBAG00000002718, OBART12G07570, OBART03G34340, OBART03G10600, OBART01G20450, EPlOBAG00000001087, OBART04G12750, EPlOBAG00000001183, OBART02G07270, OBART09G03690, EPlOBAG00000001224, OBART04G00910, OBART12G13500, OBART10G08350, OBART02G27380, OBART02G04480, OBART08G14990, OBART03G40250, OBART11G07850, OBART05G00380, EPlOBAG00000000033, OBART01G01280, OBART06G24480, OBART06G08340, OBART02G13510,
OBART01G02260, EPlOBAG00000002456, OBART02G19160, OBART01G29650, OBART03G13450, OBART05G12500, OBART01G42320, OBART10G08980, OBART11G12620, OBART03G39940, OBART04G04070, OBART09G15660, OBART03G26720, OBART02G35400, OBART08G02280, OBART11G15970, OBART06G08240, EPlOBAG00000001091, OBART12G07470, OBART01G16520, OBART11G20050, OBART03G36990, EPlOBAG00000001229, OBART04G24120, OBART02G24480,
OBART04G16410, OBART01G33080, OBART08G21040, OBART05G16420, OBART10G00970, OBART01G33640, EPlOBAG00000001073, OBART10G03590, OBART07G06420, OBART01G14410, OBART06G00700, OBART03G14640, OBART03G38440, OBART03G14410, EPlOBAG00000001647, OBART03G21010, EPlOBAG00000001001, OBART03G33520, OBART03G11100, OBART11G00400, OBART07G06880, EPlOBAG00000000454, OBART02G37460, OBART08G23310, EPlOBAG00000001047,
OBART05G20390, OBART11G12120, OBART07G22900, OBART04G12990, OBART05G11990, OBART05G13210, OBART03G25700, OBART03G24610, OBART03G16310, OBART01G06130, OBART10G08620, EPlOBAG00000001062, OBART01G10650, EPlOBAG00000001409, OBART01G15200, EPlOBAG00000001417, OBART02G08030, OBART03G17880, OBART04G06450, OBART07G18290, OBART01G44040, OBART06G15990, OBART05G05750, OBART12G14160, OBART01G14260,
OBART05G08310, OBART04G12800, OBART03G13030, OBART03G40850, OBART11G14760, OBART12G16980, OBART03G28490, OBART03G06170, OBART03G17020, OBART09G11910, OBART03G16130, EPlOBAG00000000678, OBART11G14820, OBART01G26980, OBART09G10030, OBART04G01720, OBART03G39860, EPlOBAG00000001119, OBART08G21080, OBART08G07430, OBART02G12550, OBART11G04910, OBART11G17640, OBART07G02180, OBART07G08240,
OBART06G05690, OBART07G04520, OBART02G26490, OBART11G23690, OBART04G01220, OBART03G34780, OBART03G21650, OBART08G22260, OBART08G18430, OBART10G04460, OBART08G22360, OBART02G11300, OBART01G28960, EPlOBAG00000001126, OBART05G17340, OBART03G33090, OBART06G18590, EPlOBAG00000000939, OBART05G12800, OBART03G10220, OBART03G16160, OBART06G11690, OBART02G25470, OBART06G01430, OBART12G17580,
OBART12G12240, EPlOBAG00000001927, EPlOBAG00000001104, OBART08G08180, OBART03G16910, OBART02G30970, OBART09G03100, OBART02G12030, OBART05G00410, OBART02G23760, OBART11G00890, OBART06G00520, OBART04G18020, OBART12G15810, OBART03G34120, PFP-ALPHA, OBART10G04630, OBART10G19630, OBART01G26250, OBART02G27360, OBART02G02120, OBART02G12920, OBART12G19680, OBART04G13090, OBART11G15210,
OBART08G15010, OBART10G05940, OBART08G05600, OBART12G12950, OBART01G12620, OBART01G17310, EPlOBAG00000002761, OBART02G03030, OBART02G17560, OBART11G22080, OBART01G42030, OBART01G41150, OBART02G34790, OBART07G04320, OBART01G22360, OBART01G35500, OBART10G08370, OBART08G02530, OBART02G07260, OBART05G16050, EPlOBAG00000000996, EPlOBAG00000001023, OBART09G17630, OBART02G06220, EPlOBAG00000002521,
OBART06G06500, EPlOBAG00000000159, OBART01G26750, OBART06G14670, OBART08G01290, OBART01G03930, OBART01G01070, OBART10G01220, OBART10G12320, OBART02G18360, OBART07G14430, OBART12G01450, EPlOBAG00000002273, OBART01G31690, OBART07G23230, OBART07G21530, OBART07G07430, OBART01G33370, OBART11G02080, OBART08G20860, OBART08G21230, OBART06G28220, OBART12G08590, OBART10G07780, OBART11G14390,
OBART03G19710, OBART01G14470, OBART11G13790, OBART05G00390, OBART05G13580, OBART02G36290, OBART06G15350, OBART01G44910, OBART05G22800, OBART02G37570, EPlOBAG00000001211, OBART11G18930, OBART11G18040, OBART09G14310, OBART02G11970, EPlOBAG00000001430, EPlOBAG00000000800, OBART08G04360, OBART08G12040, OBART06G20270, OBART03G16470, OBART03G21290, OBART01G23540, EPlOBAG00000000756, OBART02G22790,
OBART02G02100, EPlOBAG00000000116, OBART02G06180, OBART08G01730, OBART02G03420, OBART10G09640, OBART01G13520, OBART11G20410, OBART11G12130, OBART02G19880, EPlOBAG00000002305, OBART02G24250, OBART04G08170, OBART06G03510, OBART10G18860, OBART12G11140, EPlOBAG00000001028, OBART05G01480, OBART10G07190, EPlOBAG00000001932, OBART06G12000, OBART06G00210, OBART07G06630, OBART01G45030, OBART11G05210,
OBART12G05960, OBART01G00550, OBART12G16470, OBART05G27620, OBART11G06190, OBART06G00160, OBART01G23690, OBART07G10670, OBART07G06430, OBART08G15120, OBART03G16210, OBART05G10750, OBART06G19830, OBART05G14810, OBART11G05140, OBART09G11350, OBART01G01120, OBART10G08150, OBART10G10070, OBART01G41060, OBART12G05490, OBART07G14930, OBART07G25530, OBART06G07730, OBART05G25430,
OBART03G32020, OBART08G00090, OBART12G10850, OBART06G22060, OBART05G21860, OBART11G09510, OBART01G15700, OBART04G07370, OBART01G35660, OBART08G02620, OBART12G18910, OBART04G02420, OBART10G08510, OBART07G13460, OBART08G04250, OBART06G23300, OBART11G21420, OBART01G16410, OBART04G28680, OBART08G01710, OBART09G20030, OBART03G19860, OBART01G17260, OBART05G21240, OBART03G37570,
OBART11G00160, OBART06G08060, OBART11G13250, OBART01G11340, OBART04G26380, OBART05G14870, OBART03G10810, EPlOBAG00000002300, OBART09G00700, OBART07G06620, OBART01G43150, OBART03G26540, OBART12G10510, OBART07G23570, OBART11G05510, OBART11G09820, OBART06G03480, OBART05G24870, OBART11G05940, OBART12G06240, OBART08G15410, OBART01G43910, OBART04G12240, OBART01G00960, EPlOBAG00000001534,
OBART03G19200, OBART05G17330, OBART12G19110, EPlOBAG00000000440, OBART07G07570, OBART03G20010, OBART03G22380, OBART08G23620, OBART02G18110, OBART08G20730, OBART02G12670, OBART04G20170, OBART05G02550, OBART02G14690, OBART04G29970, EPlOBAG00000000183, OBART12G12610, OBART05G20050, OBART01G03000, EPlOBAG00000001252, OBART03G04250, OBART11G03750, EPlOBAG00000000959, OBART12G08520, OBART02G37830,
OBART03G00240, OBART01G10060, OBART07G15000, OBART04G07550, OBART08G10270, OBART08G23650, OBART06G25270, OBART01G28140, OBART01G30890, OBART10G05570, OBART07G10580, OBART12G16760, OBART01G14540, OBART01G16430, OBART12G08790, OBART06G16000, OBART08G19790, OBART05G06630, OBART11G12060, OBART05G16480, OBART11G21190, OBART04G14960, OBART10G09250, OBART01G20730, OBART08G13040,
OBART05G25920, OBART07G17460, OBART01G02670, OBART06G28310, OBART01G17970, OBART01G15060, OBART01G11520, OBART04G10280, OBART12G16650, OBART06G06610, OBART09G09340, OBART01G14050, OBART08G20990, OBART03G31130, OBART12G14050, OBART07G07210, OBART12G11590, OBART03G24750, OBART06G20670, EPlOBAG00000001072, OBART12G02200, OBART06G03390, OBART04G24720, OBART06G12260, OBART06G09200,
OBART10G10690, OBART11G15790, OBART04G23630, OBART01G18600, OBART02G38040, OBART12G13670, OBART11G22370, OBART09G12640, OBART05G20710, OBART10G16900, OBART11G12500, OBART02G16090, OBART02G11210, OBART03G12860, OBART01G22670, OBART10G14540, OBART06G26340, OBART07G08860, OBART01G16450, OBART02G06490, OBART04G08610, OBART09G01140, OBART04G14550, OBART03G23760, OBART01G25990,
OBART05G07080, OBART05G03610, OBART11G23510, OBART09G05040, OBART09G12360, OBART05G03860, OBART08G00870, OBART09G02030, EPlOBAG00000002538, OBART01G09270, OBART05G03450, OBART06G27300, OBART12G13280, EPlOBAG00000000169, OBART10G10430, OBART01G34930, OBART09G06930, OBART12G13270, EPlOBAG00000002399, OBART12G18090, OBART05G04400, OBART03G23260, OBART03G07790, OBART05G28260, OBART07G09100,
OBART07G20400, OBART07G15440, OBART01G17250, OBART01G30500, OBART04G12740, OBART11G15230, OBART06G10890, OBART07G15370, OBART09G16970, OBART01G31700, OBART01G28290, OBART03G23960, OBART08G12010, OBART02G26680, OBART04G00060, OBART02G37950, OBART12G10750, OBART01G33610, OBART03G10010, OBART05G23120, OBART04G18410, OBART06G15340, OBART09G02340, OBART04G15730, OBART08G13420,
OBART08G08870, OBART05G05990, OBART02G23750, OBART03G29160, OBART09G00180, OBART07G03680, OBART03G06040, OBART01G00990, OBART12G11290, OBART01G04340, OBART02G25900, OBART12G17720, OBART01G38170, OBART11G23000, OBART12G15440, OBART07G00620, OBART06G08430, OBART02G07060, EPlOBAG00000001246, EPlOBAG00000001450, EPlOBAG00000000804, OBART01G23280, OBART06G17520, OBART09G06870, OBART12G10280,
OBART11G03340, OBART05G22550, OBART06G27050, OBART02G37250, OBART03G03370, OBART08G11340, OBART02G38530, OBART10G19120, OBART03G08890, OBART06G21770, OBART05G01210, OBART06G16640, OBART08G13610, OBART06G15590, OBART07G05050, OBART07G18900, EPlOBAG00000001018, OBART10G09970, OBART07G17810, OBART07G24890, OBART04G02760, OBART10G03130, OBART04G23520, OBART06G09560, OBART09G12820,
OBART05G12080, OBART08G18690, OBART06G03920, OBART06G22390, OBART08G12660, OBART02G05210, OBART10G15140, OBART10G12800, OBART03G13940, OBART11G10440, OBART01G04880, OBART12G08860, OBART02G25560, OBART01G08680, OBART07G08830, OBART06G16310, OBART02G11940, OBART07G14390, OBART06G22930, OBART01G37120, EPlOBAG00000001354, OBART03G09970, OBART12G20060, OBART11G02940, OBART08G13250,
OBART08G04880, OBART02G21090, OBART02G02130, OBART11G14130, OBART07G21640, OBART02G25240, OBART01G09160, OBART02G13000, OBART01G25240, OBART03G13920, OBART12G04710, OBART08G03110, OBART02G06920, OBART03G07000, OBART03G03660, OBART02G31130, OBART11G14510, OBART01G34270, OBART04G02170, OBART03G05520, EPlOBAG00000001127, OBART02G15470, OBART06G23970, OBART06G28050, OBART07G09000,
OBART11G07880, OBART12G18640, OBART06G06330, EPlOBAG00000001196, OBART08G14800, OBART06G21310, OBART01G31800, OBART07G26910, OBART02G38160, OBART08G13860, OBART02G03380, OBART08G08570, OBART01G10590, OBART02G14110, EPlOBAG00000001161, OBART10G18710, OBART05G02960, OBART09G16790, OBART11G19840, OBART11G17060, OBART12G16350, OBART06G17940, OBART03G10590, OBART09G14600, OBART11G23600,
OBART02G13680, OBART02G03300, OBART11G16580, OBART03G38350, OBART11G16130, OBART10G05040, OBART10G15130, OBART02G32620, OBART03G03260, OBART09G03910, OBART09G05890, OBART03G24170, OBART01G23970, OBART01G43180, OBART08G16430, OBART04G13780, OBART11G12580, OBART03G04140, OBART03G09130, OBART03G23310, OBART06G02420, OBART03G20350, OBART12G10010, OBART10G12200, EPlOBAG00000001190,
OBART01G38120, OBART02G03800, OBART06G18870, OBART07G10280, OBART08G00660, OBART04G00290, OBART07G19270, OBART06G25890, EPlOBAG00000000956, OBART11G17760, OBART10G13900, OBART12G11840, OBART01G33650, OBART03G41540, OBART07G25740, OBART03G30990, OBART11G07240, OBART01G35070, OBART06G15070, OBART03G26520, EPlOBAG00000001010, OBART08G17310, OBART04G03910, OBART02G05240, OBART05G10310,
OBART05G10670, OBART06G14090, OBART05G08150, EPlOBAG00000000967, OBART09G19060, EPlOBAG00000002612, OBART03G10430, OBART02G26570, OBART06G11440, OBART03G25810, OBART04G18360, OBART02G12320, OBART02G05270, OBART02G32150, OBART05G01640, OBART01G00400, OBART02G17520, OBART06G12160, OBART05G00660, OBART07G23370, OBART04G30330, EPlOBAG00000001215, EPlOBAG00000000094, OBART04G00350, OBART10G11620,
OBART01G16950, OBART03G19680, EPlOBAG00000002275, OBART01G32780, OBART06G15510, EPlOBAG00000002392, OBART10G17810, EPlOBAG00000001066, OBART04G21080, OBART01G19180, OBART02G01520, OBART06G20310, OBART01G02150, OBART01G25070, OBART05G06070, OBART05G09240, EPlOBAG00000002518, OBART12G16430, OBART11G07840, OBART12G07340, OBART11G17690, OBART11G04550, OBART10G02800, OBART02G00350, OBART06G14890,
OBART07G11550, EPlOBAG00000001029, OBART01G29920, OBART04G06540, OBART03G12780, OBART07G00520, EPlOBAG00000000167, OBART04G03110, OBART12G00700, OBART12G09740, OBART03G20310, OBART03G19630, EPlOBAG00000000431, OBART06G12220, OBART04G02850, OBART03G38770, OBART01G40910, EPlOBAG00000000799, OBART08G09030, OBART02G10580, OBART10G00300, OBART01G16020, OBART01G30510, OBART01G35030, OBART03G12240,
OBART05G12470, OBART08G14960, OBART03G06060, OBART03G25920, OBART08G15290, OBART03G20750, OBART02G25820, OBART09G08460, OBART08G17360, OBART12G12650, OBART12G15910, OBART04G19690, OBART03G08560, OBART05G10890, OBART02G08310, OBART04G18900, OBART07G00810, OBART09G02730, OBART03G19340, EPlOBAG00000002469, EPlOBAG00000002116, OBART07G09540, OBART02G18210, OBART04G06720, OBART06G08120,
OBART06G08300, OBART09G11010, OBART06G11450, OBART04G29910, OBART06G06510, EPlOBAG00000001979, OBART04G20810, OBART09G11890, OBART01G19960, OBART06G00130, OBART08G03470, OBART01G10660, OBART05G28000, OBART08G15530, OBART03G03100, OBART09G05020, OBART04G15680, OBART04G04260, OBART12G17500, OBART11G20240, OBART05G05980, OBART07G07870, OBART06G00170, EPlOBAG00000001053, OBART07G00910,
OBART08G03560, EPlOBAG00000001027, OBART11G14950, EPlOBAG00000001003, OBART02G18950, OBART09G01880, OBART01G08410, OBART02G30250, OBART10G00240, OBART01G01600, OBART08G11690, OBART10G09100, OBART01G42880, OBART01G25030, OBART01G22290, OBART05G17810, OBART02G12520, OBART09G02760, OBART09G02770, OBART01G08090, OBART05G27250, OBART01G10050, OBART01G13800, OBART11G12440, OBART08G23060,
OBART02G01640, OBART11G03510, OBART09G20530, OBART03G29550, OBART11G16070, OBART12G14030, OBART02G01480, OBART01G13870, OBART03G30040, OBART12G06330, OBART06G18320, OBART10G04680, OBART01G09320, OBART12G12890, OBART08G07970, EPlOBAG00000000763, OBART04G24250, OBART09G00630, OBART04G10410, OBART05G09290, OBART11G12280, OBART02G37820, OBART03G24560, OBART07G04960, OBART03G35290,
OBART11G01040, EPlOBAG00000000182, OBART06G24080, OBART03G03070, OBART01G37230, OBART03G35670, OBART11G11970, EPlOBAG00000001137, OBART12G06920, EPlOBAG00000001175, OBART05G01810, OBART04G15030, OBART09G10230, OBART07G08850, OBART01G45560, OBART12G14130, OBART03G10120, OBART03G04010, OBART05G04720, OBART08G14200, OBART09G15230, OBART07G26950, OBART04G11520, OBART08G08030, OBART06G06100,
OBART11G07810, OBART10G06720, OBART09G18750, OBART06G26540, OBART04G06030, OBART12G15080, OBART04G04180, OBART11G15350, OBART09G05410, OBART06G18070, OBART07G08670, EPlOBAG00000001222, OBART10G05660, EPlOBAG00000001402, OBART01G15980, OBART10G04370, OBART11G17810, EPlOBAG00000002368, OBART11G04810, OBART01G42000, OBART01G30520, OBART06G08680, OBART07G11180, OBART02G14790, OBART04G03050,
OBART09G16150, OBART03G12290, OBART02G22800, OBART03G28210, OBART08G14190, OBART11G20320, OBART07G05710, OBART03G02120, OBART06G11280, OBART02G34530, OBART09G06310, OBART03G21260, OBART01G02250, OBART06G14460, OBART01G26960, OBART04G21590, EPlOBAG00000001176, OBART03G21400, OBART02G10760, OBART02G32440, OBART06G25480, OBART07G01790, OBART04G28450, OBART04G17420, EPlOBAG00000002760,
OBART01G23340, OBART05G04570, OBART05G00430, OBART01G06240, OBART05G02400, EPlOBAG00000002264, OBART03G38430, OBART11G23030, OBART12G05380, OBART02G35610, OBART02G22380, OBART09G09730, OBART03G33550, OBART08G20230, OBART04G27080, EPlOBAG00000001050, OBART12G04390, EPlOBAG00000001453, OBART01G32690, EPlOBAG00000001138, OBART10G07860, OBART08G11430, OBART07G09030, OBART01G33380, OBART07G09210,
OBART12G04600, OBART08G04260, OBART02G32330, OBART01G37160, OBART02G18690, OBART07G14710, OBART02G21850, OBART07G10680, EPlOBAG00000002317, OBART11G02430, OBART04G05830, OBART07G21300, OBART01G30360, EPlOBAG00000002438, OBART07G12770, OBART12G11260, OBART02G16860, OBART04G11080, OBART01G10880, OBART05G11300, OBART04G15590, OBART02G21030, OBART03G41140, OBART11G04710, OBART05G04690,
OBART06G08790, OBART09G20000, EPlOBAG00000001130, EPlOBAG00000000446, OBART01G24500, OBART08G02660, OBART03G15560, OBART11G19480, OBART07G10590, OBART08G16390, OBART01G44930, OBART03G25320, OBART05G07850, OBART11G19780, OBART11G13610, EPlOBAG00000001195, OBART03G23140, OBART12G14400, EPlOBAG00000000112, OBART02G09410, OBART11G05150, OBARTa0036G18.4, OBART03G02700, OBART04G08010, OBART02G25260,
OBART11G05000, OBART10G03360, OBART12G14360, OBART03G02950, OBART08G08730, OBART10G11240, OBART05G28140, OBART01G00410, OBART06G20470, EPlOBAG00000002113, EPlOBAG00000000402, OBART01G34010, OBART05G28210, OBART12G15640, OBART02G27100, OBART05G03290, OBART01G12890, OBART11G12010, EPlOBAG00000002363, OBART04G08080, OBART12G12810, OBART04G22120, OBART01G05190, OBART12G02670, OBART03G20680,
OBART10G06930, OBART07G26220, OBART04G14090, OBART12G16380, OBART07G16070, EPlOBAG00000000957, OBART08G01260, OBART01G06940, OBART11G18750, OBART06G07940, OBART07G09790, OBART11G04490, OBART07G11820, OBART06G08770, OBART04G09090, OBART01G00040, OBART01G40500, OBART09G02670, OBART02G36980, OBART07G03170, OBART10G08650, OBART08G04970, OBART11G21340, OBART05G22260, OBART01G07660,
OBART03G37430, OBART05G08010, OBART10G04930, OBART07G10070, OBART09G00140, OBART06G17200, OBART04G27790, OBART12G11030, OBART10G18040, OBART11G09670, OBART12G11890, OBART02G06110, OBART07G05220, OBART01G10460, OBART06G14980, OBART03G20170, OBART06G01030, OBART08G22400, EPlOBAG00000001075, OBART10G09190, OBART08G13360, OBART02G00220, OBART10G18930, OBART02G00950, OBART12G07790,
OBART02G18090, OBART04G07580, OBART01G20660, OBART01G05460, OBART07G04570, OBART01G42040, OBART10G09180, OBART08G15520, OBART08G05630, OBART03G26350, OBART09G05660, OBART01G38930, OBART08G21830, OBART07G16590, OBART06G07840, OBART03G18180, EPlOBAG00000000751, OBART01G15400, EPlOBAG00000002706, OBART01G03650, OBART01G10760, OBART06G19270, EPlOBAG00000000011, OBART01G30460, EPlOBAG00000000315,
OBART06G23850, OBART10G02400, OBART09G09400, OBART12G13860, OBART08G23120, OBART06G27460, OBART03G30780, OBART06G23060, OBART07G23020, OBART05G19140, OBART04G13690, OBART01G20430, OBART02G36030, OBART08G13390, OBART05G03110, EPlOBAG00000000430, OBART04G14350, OBART03G11270, OBART02G08940, OBART07G16620, OBART08G06650, OBART07G09830, OBART09G04630, OBART01G05440, OBART01G29470,
OBART12G00390, EPlOBAG00000002495, OBART04G00860, OBART10G01810, OBART03G14710, OBART10G15190, OBART01G09390, OBART12G10620, OBART08G04240, OBART09G19700, OBART06G22400, OBART12G05500, OBART12G16440, OBART10G00640, OBART03G23180, OBART01G44830, OBART11G12990, OBART03G00490, OBART07G07620, OBART05G22970, OBART01G19080, EPlOBAG00000000990, OBART06G24630, OBART06G08740, OBART06G28020,
OBART05G26250, OBART03G20290, OBART03G30930, OBART01G33340, OBART07G07610, OBART07G23050, OBART11G14650, OBART05G04800, OBART10G09120, OBART02G31650, OBART07G01540, OBART05G02170, OBART12G17160, OBART03G23000, OBART06G06880, OBART03G37630, OBART07G01930, OBART10G17650, OBART11G05320, OBART02G14460, OBART10G13490, OBART11G04460, OBART12G00860, EPlOBAG00000000676, OBART11G09330,
OBART02G37060, OBART07G13930, OBART03G24760, OBART02G17800, OBART11G21040, OBART02G09490, OBART02G37640, OBART11G09660, OBART02G37980, OBART10G17100, OBART03G08070, OBART06G08550, OBART09G05990, OBART02G16510, OBART02G13090, OBART01G07960, OBART02G08020, OBART09G14820, OBART11G14630, EPlOBAG00000002700, OBART04G21290, OBART04G02130, EPlOBAG00000000877, OBART05G06610
